Organism: Actinidia chinensis
Source: MapMan bin assignment (PLAZA 5.0)

Genes assigned to this bin (2):
- Actinidia30272
- Actinidia30273

MapMan bin: Secondary metabolism > terpenoids > carotenoid biosynthesis > apocarotenoids > zaxinone synthase (ZAS)
Identifier: 9.1.6.3.3
Parent bin: Secondary metabolism > terpenoids > carotenoid biosynthesis > apocarotenoids
